MapMan bin: Coenzyme metabolism > iron-sulfur cluster assembly machinery > cytosolic CIA system > transfer phase > assembly factor (NAR1)
Species: Coffea canephora
Database: MapMan bin assignment (PLAZA 5.0)
Identifier: 7.11.3.2.4
Parent bin: Coenzyme metabolism > iron-sulfur cluster assembly machinery > cytosolic CIA system > transfer phase

Genes assigned to this bin (2):
- Cc10_g02370
- Cc09_g00600
